Transport, extracellular in Solirubrum puertoriconensis MC1A
Subsystem of EMBL GEMs Solirubrum puertoriconensis MC1A, a genome-scale metabolic model of Solirubrum puertoriconensis MC1A. It holds 39 reactions and 17 genes.
The model file names no subsystems; reactions are grouped by the subsystem or pathway that their identifiers have in BiGG, VMH, KEGG or MetaCyc, so a group may be only a fragment of its pathway.

1. Acetaldehyde reversible transport (ACALDt)
   Acetaldehyde [extracellular space] <-> Acetaldehyde [cytosol]
   Genes: none (spontaneous)

2. N-acetylneuraminate proton symport (ACNAMt2)
   N-Acetylneuraminate [extracellular space] + H+ [extracellular space] -> N-Acetylneuraminate [cytosol] + H+ [cytosol]
   Genes: WP_059071484.1 or WP_059071889.1

3. 2 oxoglutarate reversible transport via symport (AKGt2r)
   2-Oxoglutarate [extracellular space] + H+ [extracellular space] <-> 2-Oxoglutarate [cytosol] + H+ [cytosol]
   Genes: WP_059071484.1

4. L arganine reversible transport via proton symport (ARGt2r)
   L-Arginine [extracellular space] + H+ [extracellular space] -> L-Arginine [cytosol] + H+ [cytosol]
   Genes: WP_059071013.1

5. ARGtiDF (ARGt5r)
   L-Arginine [extracellular space] <-> L-Arginine [cytosol]
   Genes: WP_059071013.1

6. Choline transport via proton symport (CHLt2)
   Choline [extracellular space] + H+ [extracellular space] <-> Choline [cytosol] + H+ [cytosol]

7. CO2 transporter via diffusion (CO2t)
   CO2 [extracellular space] <-> CO2 [cytosol]
   Genes: none (spontaneous)

8. Deoxyadenosine transport in via proton symport (DADNt2)
   Deoxyadenosine [extracellular space] + H+ [extracellular space] -> Deoxyadenosine [cytosol] + H+ [cytosol]
   Genes: WP_059067104.1

9. Deoxycytidine transport in via proton symport (DCYTt2)
   Deoxycytidine [extracellular space] + H+ [extracellular space] -> Deoxycytidine [cytosol] + H+ [cytosol]
   Genes: WP_059067104.1

10. Deoxyguanosine transport in via proton symport (DGSNt2)
   Deoxyguanosine [extracellular space] + H+ [extracellular space] -> Deoxyguanosine [cytosol] + H+ [cytosol]
   Genes: WP_059067104.1

11. Deoxyinosine transport in via proton symport (DINSt2)
   Deoxyinosine [extracellular space] + H+ [extracellular space] -> Deoxyinosine [cytosol] + H+ [cytosol]
   Genes: WP_059067104.1

12. Deoxyuridine transport in via proton symport (DURIt2)
   Deoxyuridine [extracellular space] + H+ [extracellular space] -> Deoxyuridine [cytosol] + H+ [cytosol]
   Genes: WP_059067104.1

13. L-fucose transport via proton symport (FUCt)
   L-Fucose [extracellular space] + H+ [extracellular space] <-> L-Fucose [cytosol] + H+ [cytosol]
   Genes: WP_059068681.1

14. D-glucose transport in via proton symport (GLCt2)
   D-Glucose [extracellular space] + H+ [extracellular space] -> D-Glucose [cytosol] + H+ [cytosol]
   Genes: WP_059068745.1

15. Glyceraldehyde facilitated diffusion (GLYALDt)
   D-Glyceraldehyde [extracellular space] <-> D-Glyceraldehyde [cytosol]
   Genes: WP_059066971.1

16. Glycerol transport via channel (GLYCt)
   Glycerol [cytosol] <-> Glycerol [extracellular space]
   Genes: WP_059066971.1

17. Guanosine transport in via proton symport (GSNt2)
   Guanosine [extracellular space] + H+ [extracellular space] -> Guanosine [cytosol] + H+ [cytosol]
   Genes: WP_059067104.1

18. Glutathione transport (GTHRDt2)
   Reduced glutathione [extracellular space] -> Reduced glutathione [cytosol]

19. H2O transport via diffusion (H2Ot)
   H2O [extracellular space] <-> H2O [cytosol]
   Genes: WP_059066971.1 (can also be spontaneous)

20. H2St
   Hydrogen sulfide [extracellular space] <-> Hydrogen sulfide [cytosol]
   Genes: none (spontaneous)

21. Potassium reversible transport  via proton symport (Kt2r)
   H+ [extracellular space] + Potassium [extracellular space] -> H+ [cytosol] + Potassium [cytosol]
   Genes: WP_059067218.1 or WP_059069115.1

22. Lactose transport via proton symport (LCTSt)
   H+ [extracellular space] + Lactose [extracellular space] <-> H+ [cytosol] + Lactose [cytosol]

23. LYStiDF (LYSt5r)
   L-Lysine [extracellular space] <-> L-Lysine [cytosol]
   Genes: WP_059071013.1

24. Methanol diffusion (MEOHt2)
   Methanol [extracellular space] <-> Methanol [cytosol]

25. Sodium proton antiporter  HNA is 11 (NAt3_1)
   Sodium [cytosol] + H+ [extracellular space] -> H+ [cytosol] + Sodium [extracellular space]
   Genes: WP_059068482.1 or WP_059070008.1

26. Ammonia reversible transport (NH4t)
   Ammonium [extracellular space] <-> Ammonium [cytosol]
   Genes: WP_078062779.1 (can also be spontaneous)

27. O2 transport  diffusion (O2t)
   O2 [extracellular space] <-> O2 [cytosol]
   Genes: none (spontaneous)

28. Phosphate reversible transport via symport (PIt2r)
   H+ [extracellular space] + Phosphate [extracellular space] <-> H+ [cytosol] + Phosphate [cytosol]
   Genes: WP_059071666.1

29. Pantothenate sodium symporter (PNTOt4)
   Sodium [extracellular space] + (R)-Pantothenate [extracellular space] <-> Sodium [cytosol] + (R)-Pantothenate [cytosol]
   Genes: WP_059069425.1

30. L proline reversible transport via proton symport (PROt2r)
   H+ [extracellular space] + L-Proline [extracellular space] <-> H+ [cytosol] + L-Proline [cytosol]
   Genes: WP_059071484.1

31. Pyridoxine transport via diffusion (PYDXNtr)
   Pyridoxine [extracellular space] <-> Pyridoxine [cytosol]

32. Spermidine transport out via proton antiport (SPMDt3)
   Spermidine [cytosol] + H+ [extracellular space] -> H+ [cytosol] + Spermidine [extracellular space]
   Genes: WP_059071565.1

33. Succinate transport via proton symport (SUCCt2r)
   H+ [extracellular space] + Succinate [extracellular space] <-> H+ [cytosol] + Succinate [cytosol]
   Genes: WP_078062837.1

34. Thiamine transport in via proton symport (THMt2)
   H+ [extracellular space] + Thiamin [extracellular space] -> H+ [cytosol] + Thiamin [cytosol]

35. Urea transport via facilitate diffusion (UREAt)
   Urea [extracellular space] <-> Urea [cytosol]
   Genes: WP_059066971.1

36. Uridine transport in via proton symport (URIt2)
   H+ [extracellular space] + Uridine [extracellular space] -> H+ [cytosol] + Uridine [cytosol]
   Genes: WP_059067104.1

37. Xanthosine transport in via proton symport (XTSNt2)
   H+ [extracellular space] + Xanthosine [extracellular space] <-> H+ [cytosol] + Xanthosine [cytosol]
   Genes: WP_059067104.1

38. Ornithine transport via diffusion (ORNt)
   Ornithine [extracellular space] <-> Ornithine [cytosol]
   Genes: WP_059071013.1

39. Putrescine/ornithine antiporter (PTRCORNt7)
   Ornithine [cytosol] + Putrescine [extracellular space] <-> Putrescine [cytosol] + Ornithine [extracellular space]
   Genes: WP_059071183.1